Taurine and hypotaurine metabolism in Pandoraea fibrosis
Subsystem of 1891094.4 (emmamglass/ProbioticsAndWomensHealth), a genome-scale metabolic model of Pandoraea fibrosis. It holds 5 reactions and 9 genes.
The model file names no subsystems; reactions are grouped by the subsystem or pathway that their identifiers have in BiGG, VMH, KEGG or MetaCyc, so a group may be only a fragment of its pathway.
Gene identifiers with a prefix, such as pfib:PI93_003595, appear to be sequence matches in KEGG and can belong to other species.

1. Acetyl-Coa:Phosphate Acetyltransferase, EC 2.3.1.8
   Phosphate + Acetyl-CoA <=> Acetylphosphate + CoA  (cytosol)
   Genes: pfib:PI93_003595

2. Acetate Kinase (Ec:2.7.2.1), EC 2.7.2.15
   ATP + Acetate <=> ADP + Acetylphosphate  (cytosol)
   Genes: dey:HYN24_09945 or achr:C2U31_11105

3. (5-L-Glutamyl)-Peptide:Taurine 5-Glutamyltransferase, EC 2.3.2.2
   (5-L-Glutamyl)-peptide + Taurine <=> 5-Glutamyl-taurine + Peptide  (cytosol)
   Genes: pfib:PI93_023045 or aci:ACIAD0485 or reh:H16_A0784 or pfib:PI93_023120

4. Taurine:ferricytochrome-c oxidoreductase (deaminating), EC 1.4.2.-
   H2O + 2 Cytochrome c3+ + Taurine <=> NH3 + 2 H+ + 2 Cytochrome c2+ + Sulfoacetaldehyde  (cytosol)
   Genes: bxe:Bxe_B0684

5. Acetyl-Phosphate:Sulfite S-Acetyltransferase (Acyl-Phosphate, EC 2.3.3.15
   Sulfoacetaldehyde + Phosphate => Sulfite + Acetylphosphate  (cytosol)
   Genes: pfib:PI93_003600

Genes: pfib:PI93_003595, dey:HYN24_09945, achr:C2U31_11105, pfib:PI93_023045, aci:ACIAD0485, reh:H16_A0784, pfib:PI93_023120, pfib:PI93_003600, bxe:Bxe_B0684